A KEGG organism pathway
Organism: Pseudochrobactrum sp. XF203 (Prokaryotes > Bacteria > Alphaproteobacteria > Pseudochrobactrum)
The steps and any description are KEGG's general ones. This genome's genes are matched to them by orthology.

Reaction sequence 1:
(1) L-Glutamate => N-Acetyl-L-glutamate. Acetyl-CoA + L-Glutamate <=> CoA + N-Acetyl-L-glutamate (R00259, EC 2.3.1.1). Catalysed by glutamate N-acetyltransferase / amino-acid N-acetyltransferase: argJ (LDL70_12900).
(2) N-Acetyl-L-glutamate => N-Acetyl-L-glutamate 5-phosphate. ATP + N-Acetyl-L-glutamate <=> ADP + N-Acetyl-L-glutamate 5-phosphate (R02649, EC 2.7.2.8). Catalysed by acetylglutamate kinase: argB (LDL70_11950).
(3) N-Acetyl-L-glutamate 5-phosphate => N-Acetyl-L-glutamate 5-semialdehyde. N-Acetyl-L-glutamate 5-semialdehyde + Orthophosphate + NADP+ <=> N-Acetyl-L-glutamate 5-phosphate + NADPH + H+ (R03443, EC 1.2.1.38). Catalysed by N-acetyl-gamma-glutamyl-phosphate reductase: argC (LDL70_05290).
(4) N-Acetyl-L-glutamate 5-semialdehyde => N-Acetylornithine. N-Acetylornithine + 2-Oxoglutarate <=> N-Acetyl-L-glutamate 5-semialdehyde + L-Glutamate (R02283, EC 2.6.1.11). Catalysed by acetylornithine/N-succinyldiaminopimelate aminotransferase: LDL70_02725.
(5) N-Acetylornithine <=> L-Ornithine. N-Acetylornithine + L-Glutamate <=> L-Ornithine + N-Acetyl-L-glutamate (R02282, EC 2.3.1.35). Catalysed by glutamate N-acetyltransferase / amino-acid N-acetyltransferase: argJ.

Reaction sequence 2:
(1) Carbamoyl phosphate + L-Ornithine => L-Citrulline. Carbamoyl phosphate + L-Ornithine <=> Orthophosphate + L-Citrulline (R01398, EC 2.1.3.3). Catalysed by ornithine carbamoyltransferase: argF (LDL70_02730).
(2) L-Citrulline + L-Aspartate => N-(L-Arginino)succinate. ATP + L-Citrulline + L-Aspartate <=> AMP + Diphosphate + N-(L-Arginino)succinate (R01954, EC 6.3.4.5). Catalysed by argininosuccinate synthase: LDL70_00305.
(3) N-(L-Arginino)succinate => L-Arginine + Fumarate. N-(L-Arginino)succinate <=> Fumarate + L-Arginine (R01086, EC 4.3.2.1). Catalysed by argininosuccinate lyase: argH (LDL70_12390), argH (LDL70_14560).

Reaction sequence 3 (genes listed for only part of it):
(1) Ammonia => L-Glutamine. ATP + L-Glutamate + Ammonia <=> ADP + Orthophosphate + L-Glutamine (R00253, EC 6.3.1.2). Catalysed by glutamine synthetase: LDL70_02985, LDL70_08155, glnA (LDL70_09005).
(2) L-Glutamine => Carbamoyl phosphate. 2 ATP + L-Glutamine + HCO3- + H2O <=> 2 ADP + Orthophosphate + L-Glutamate + Carbamoyl phosphate (R00575, EC 6.3.5.5). Catalysed by carbamoyl-phosphate synthase large subunit: carB (LDL70_10385); carbamoyl-phosphate synthase small subunit: carA (LDL70_10375).
(3) Carbamoyl phosphate => L-Citrulline. Reaction R01398 (argF), as in step 1 of reaction sequence 2.
(4) L-Citrulline => N-(L-Arginino)succinate. Reaction R01954 (LDL70_00305), as in step 2 of reaction sequence 2.
(5) N-(L-Arginino)succinate => L-Arginine. Reaction R01086 (argH), as in step 3 of reaction sequence 2.
(6) L-Arginine => CO2 + Ammonia. Reaction R13308. No gene is listed for this step.

Further reactions:
L-Arginine => L-Ornithine + Urea. L-Arginine + H2O <=> L-Ornithine + Urea (R00551, EC 3.5.3.1). Catalysed by arginase: LDL70_02145, rocF (LDL70_05860).
L-Glutamate <=> Ammonia. L-Glutamate + NAD+ + H2O <=> 2-Oxoglutarate + Ammonia + NADH + H+ (R00243, EC 1.4.1.2). Catalysed by glutamate dehydrogenase: LDL70_13730.
L-Glutamate <=> Ammonia. L-Glutamate + NADP+ + H2O <=> 2-Oxoglutarate + Ammonia + NADPH + H+ (R00248, EC 1.4.1.4). Catalysed by glutamate dehydrogenase (NADP+): LDL70_08125.
L-Glutamine => Ammonia. L-Glutamine + H2O <=> L-Glutamate + Ammonia (R00256, EC 3.5.1.2, 6.3.5.5). Catalysed by glutaminase: LDL70_02250; carbamoyl-phosphate synthase large subunit: carB; carbamoyl-phosphate synthase small subunit: carA; phosphoribosylformylglycinamidine synthase subunit PurQ / glutaminase: purQ (LDL70_08940).
Urea => Ammonia + HCO3-. Urea + 2 H2O <=> HCO3- + 2 Ammonia (R13420, EC 3.5.1.5). Catalysed by urease subunit alpha: ureC (LDL70_03425); urease subunit gamma/beta: ureB (LDL70_03420).
2-Oxoglutarate => L-Glutamate. L-Aspartate + 2-Oxoglutarate <=> Oxaloacetate + L-Glutamate (R00355, EC 2.6.1.1). Catalysed by aspartate aminotransferase: LDL70_10400, LDL70_16645.

This pathway is Arginine biosynthesis - Pseudochrobactrum sp. XF203.
KEGG pathway psxf00220
Class: Metabolism > Amino acid metabolism

Modules complete in this genome:
Ornithine biosynthesis, glutamate => ornithine (M00028)
Arginine biosynthesis, ornithine => arginine (M00844)
